MapMan bin: Protein homeostasis > ubiquitin-proteasome system > ubiquitin-fold protein conjugation > Cullin-based ubiquitylation complexes > SKP1-CUL1-FBX (SCF) E3 ubiquitin ligase complexes > F-BOX substrate adaptor activities > substrate adaptor (UFO)
Species: Arabidopsis thaliana
Database: MapMan bin assignment (PLAZA 5.0)
Identifier: 19.2.2.8.1.4.1
Parent bin: Protein homeostasis > ubiquitin-proteasome system > ubiquitin-fold protein conjugation > Cullin-based ubiquitylation complexes > SKP1-CUL1-FBX (SCF) E3 ubiquitin ligase complexes > F-BOX substrate adaptor activities

Genes assigned to this bin (1):
- UFO (F-box family protein)
